Organism: Panicum hallii var. hallii ("HAL2")

Inferred computationally, by protein orthology, from the curated rice pathway; names of forms and residue numbers follow that pathway's proteins.

Steps:

Reaction 1: Expression of ARF3
Outputs: GQ55_5G156000
Location: nucleoplasm

Genes (1): GQ55_5G156000

These steps make up the pathway: Lateral root emergence
Plant Reactome R-PHH-9675304; GO: lateral root development (GO:0048527)

Parent pathway: Lateral root development